Menaquinone biosynthesis in Herbinix luporum SD1D

Genome GCF_900070325.1 (Clostridia); 3 of 12 orthologous groups present.

- MenH, 2-succinyl-6-hydroxy-2,4-cyclohexadiene-1-carboxylate synthase (COG0596; EC 4.2.99.20): SD1D_RS06090 (WP_058258111.1, 272 aa), SD1D_RS06185 (WP_058258130.1, 163 aa)
  5-enolpyruvoyl-6-hydroxy-2-succinyl-cyclohex-3-ene-1-carboxylate = (1R,6R)-6-hydroxy-2-succinyl-cyclohexa-2,4-diene-1-carboxylate + pyruvate
- MenE/FadK, O-succinylbenzoic acid-CoA ligase (COG0318; EC 6.2.1.26): SD1D_RS07840 (WP_058258391.1, 505 aa)
  2-succinylbenzoate + ATP + CoA = 2-succinylbenzoyl-CoA + AMP + diphosphate
- MtnN, Futalosine hydrolase (COG0775; EC 3.2.2.26): SD1D_RS00290 (WP_058257078.1, 233 aa)
  futalosine + H2O = dehypoxanthine futalosine + hypoxanthine
Not found in this genome: MenF (COG1169), MenD (COG1165), MenC (COG1441), MenB (COG0447), FadM (COG0824), MenA (COG1575), MqnA (COG1427), Add (COG1816), MqnD (COG2107)
